(8E,10E)-dodeca-8,10-dienol biosynthesis in Saccharina japonica
Subsystem of sjapgem S.japonica carotenoid curated, a genome-scale metabolic model of Saccharina japonica. It holds 5 reactions and 12 genes.

- H2O + trans-hexadec-2-enoyl-CoA -> (S)-3-hydroxyhexadecanoyl-CoA in the cytosol. (E)-hexadec-2-enoyl-CoA hydratase, encoded by (SJ21390) or (SJ10275) or (SJ07211) or (SJ03913) or (SJ14591) or (SJ00040) or (SJ03584).
- (S)-3-hydroxyhexadecanoyl-CoA + NAD+ <-> NADH + H+ + 3-oxo-palmitoyl-CoA in the cytosol. (S)-3-hydroxypalmitoyl-CoA oxidoreductase, encoded by (SJ21390) or (SJ03584) or (SJ16470) or (SJ07211).
- 2E)-tetradec-2-enoyl-CoA + H2O -> (S)-3-hydroxytetradecanoyl-CoA in the cytosol. trans-tetradec-2-enoyl-CoA hydratase, encoded by (SJ21390) or (SJ10275) or (SJ07211) or (SJ03913) or (SJ14591) or (SJ00040) or (SJ03584).
- (S)-3-hydroxytetradecanoyl-CoA + NAD+ -> 3-oxo-myristoyl-CoA + NADH + H+ in the cytosol. RXN-12507, encoded by (SJ21390) or (SJ03584) or (SJ07211).
- 3-oxo-myristoyl-CoA + CoA -> acetyl-CoA + lauroyl-CoA in the cytosol. lauroyl-CoA acetyl-CoA acyltransferase, encoded by (SJ14898) or (SJ21818) or (SJ16470) or (SJ09371) or (SJ21817).

Genes: SJ21390, SJ03584, SJ07211, SJ14898, SJ21818, SJ16470, SJ09371, SJ21817, SJ10275, SJ03913, SJ14591, SJ00040